L-lysine biosynthesis via DAP pathway in Colletotrichum trifolii

Class: Amino-acid biosynthesis. Proteins placed by automatic annotation (unreviewed entries).

Sub-pathway: (S)-tetrahydrodipicolinate from L-aspartate
Step 2 of 4: aspartate-semialdehyde dehydrogenase (EC 1.2.1.11). Genes: CTRI78_v008133 (A0A4R8R1S1)
  L-aspartate 4-semialdehyde + phosphate + NADP(+) = 4-phospho-L-aspartate + NADPH + H(+) [RHEA:24284]
